Organism: Populus trichocarpa
Source: PlantGSEA

Genes (2):
- Potri.001G143200
- Potri.003G091100

Set: KEGG_ACETYLORNITHINE_DEACETYLASE
acetylornithine deacetylase
